Inositol phosphate metabolism in Neglecta timonensis DSM 102082
Subsystem of AGORA2 Neglecta timonensis DSM 102082, a genome-scale metabolic model of Neglecta timonensis DSM 102082, version 2.01. It holds 4 reactions and 11 genes.
Reactions are grouped by the subsystem they have in other AGORA2 strains.

1. Myo-Inositol 1-Phosphatase, EC 3.1.3.25
   H2O + 1D-myo-inositol 1-phosphate(2-) -> myo-inositol + phosphate  (cytoplasm)
   Genes: BN3911_RS14515

2. inositol 2 dehydrogenase, EC 1.1.1.18
   myo-inositol + NAD+ -> 2-Inosose + H+ + NADH  (cytoplasm)
   Genes: BN3911_RS12320 or BN3911_RS08360 or BN3911_RS08375 or BN3911_RS08325 or BN3911_RS09250 or BN3911_RS10660 or BN3911_RS06710 or BN3911_RS10660 or BN3911_RS06710 or BN3911_RS08360 or BN3911_RS12320 or BN3911_RS09250 or BN3911_RS08325 or BN3911_RS08375 or BN3911_RS04940 or BN3911_RS14480 or BN3911_RS12115

3. Myo-Inositol 3-Phosphatase, EC 3.1.3.25
   H2O + 1D-myo-inositol 3-phosphate(2-) -> myo-inositol + phosphate  (cytoplasm)
   Genes: BN3911_RS14515

4. Myo-Inositol 4-Phosphatase, EC 3.1.3.25
   H2O + 1D-myo-inositol 4-phosphate(2-) -> myo-inositol + phosphate  (cytoplasm)
   Genes: BN3911_RS14515